# Pentose phosphate pathway - Pigmentibacter sp. JX0631
KEGG pathway pij00030
Organism: Pigmentibacter sp. JX0631 (Prokaryotes > Bacteria > Bdellovibrionota > Pigmentibacter)
The steps and any description are KEGG's general ones. This genome's genes are matched to them by orthology.
Class: Metabolism > Carbohydrate metabolism

The pentose phosphate pathway is a process of glucose turnover that produces NADPH as reducing equivalents and pentoses as essential parts of nucleotides. There are two different phases in the pathway. One is irreversible oxidative phase in which glucose-6P is converted to ribulose-5P by oxidative decarboxylation, and NADPH is generated. The other is reversible non-oxidative phase in which phosphorylated sugars are interconverted to generate xylulose-5P, ribulose-5P, and ribose-5P. Phosphoribosyl pyrophosphate (PRPP) formed from ribose-5P is an activated compound used in the biosynthesis of histidine and purine/pyrimidine nucleotides. This pathway map also shows the Entner-Doudoroff pathway where 6-P-gluconate is dehydrated and then cleaved into pyruvate and glyceraldehyde-3P.

Pentose phosphate pathway, non-oxidative phase, fructose-6P => ribose-5P (module M00007, complete in this genome)
Step 1: D-Fructose 6-phosphate + D-Glyceraldehyde 3-phosphate <=> D-Erythrose 4-phosphate + D-Xylulose 5-phosphate (R01067, EC 2.2.1.1). Catalysed by transketolase: QEJ31_04340, QEJ31_04345, tkt (QEJ31_15610).
Step 2: D-Erythrose 4-phosphate + D-Fructose 6-phosphate <=> Sedoheptulose 7-phosphate + D-Glyceraldehyde 3-phosphate. Sedoheptulose 7-phosphate + D-Glyceraldehyde 3-phosphate <=> D-Erythrose 4-phosphate + D-Fructose 6-phosphate (R08575, EC 2.2.1.2). Catalysed by transaldolase: fsa (QEJ31_07275).
Step 3: Sedoheptulose 7-phosphate + D-Glyceraldehyde 3-phosphate <=> D-Ribose 5-phosphate + D-Xylulose 5-phosphate (R01641, EC 2.2.1.1). Catalysed by transketolase: QEJ31_04340, QEJ31_04345, tkt.
Step 4: D-Xylulose 5-phosphate <=> D-Ribulose 5-phosphate. D-Ribulose 5-phosphate <=> D-Xylulose 5-phosphate (R01529, EC 5.1.3.1). Catalysed by ribulose-phosphate 3-epimerase: rpe (QEJ31_07140).
Step 5: D-Ribulose 5-phosphate <=> D-Ribose 5-phosphate. D-Ribose 5-phosphate <=> D-Ribulose 5-phosphate (R01056, EC 5.3.1.6). Catalysed by ribose 5-phosphate isomerase B: rpiB (QEJ31_10650).

Pentose phosphate pathway (Pentose phosphate cycle) (module M00004, partly present)
Step 1: beta-D-Glucose 6-phosphate => D-Glucono-1,5-lactone 6-phosphate. Reaction R02736 or R10907. No gene is listed for this step.
Step 2: D-Glucono-1,5-lactone 6-phosphate => 6-Phospho-D-gluconate. Reaction R02035. No gene is listed for this step.
Step 3: 6-Phospho-D-gluconate => D-Ribulose 5-phosphate. Reaction R01528 or R10221. No gene is listed for this step.
Step 4: D-Ribulose 5-phosphate <=> D-Xylulose 5-phosphate. Reaction R01529 (rpe), as in step 4 of module M00007.
Step 5: From the product of step 3: D-Ribulose 5-phosphate <=> D-Ribose 5-phosphate. Reaction R01056 (rpiB), as in step 5 of module M00007.
Step 6: D-Ribose 5-phosphate + D-Xylulose 5-phosphate <=> Sedoheptulose 7-phosphate + D-Glyceraldehyde 3-phosphate. Reaction R01641 (QEJ31_04340, QEJ31_04345, tkt), as in step 3 of module M00007.
Step 7: Sedoheptulose 7-phosphate + D-Glyceraldehyde 3-phosphate <=> D-Erythrose 4-phosphate + D-Fructose 6-phosphate. Reaction R08575 (fsa), as in step 2 of module M00007.
Step 8: D-Erythrose 4-phosphate + D-Xylulose 5-phosphate <=> D-Fructose 6-phosphate + D-Glyceraldehyde 3-phosphate. Reaction R01067 (QEJ31_04340, QEJ31_04345, tkt), as in step 1 of module M00007.
Step 9: D-Fructose 6-phosphate <=> alpha-D-Glucose 6-phosphate. alpha-D-Glucose 6-phosphate <=> D-Fructose 6-phosphate (R13199, EC 5.3.1.9). Catalysed by glucose-6-phosphate isomerase: QEJ31_13300.
Step 10: alpha-D-Glucose 6-phosphate <=> beta-D-Glucose 6-phosphate (R02739, EC 5.3.1.9). Catalysed by glucose-6-phosphate isomerase: QEJ31_13300.

Formaldehyde assimilation, ribulose monophosphate pathway (module M00345, partly present)
Step 1: D-Ribulose 5-phosphate + Formaldehyde <=> D-arabino-Hex-3-ulose 6-phosphate. Reaction R05338. No gene is listed for this step.
Step 2: D-arabino-Hex-3-ulose 6-phosphate <=> D-Fructose 6-phosphate. Reaction R05339. No gene is listed for this step.
Step 3: D-Fructose 6-phosphate => D-Fructose 1,6-bisphosphate. ATP + D-Fructose 6-phosphate <=> ADP + D-Fructose 1,6-bisphosphate (R00756, EC 2.7.1.11). Catalysed by 6-phosphofructokinase 1: QEJ31_10100; ATP-dependent phosphofructokinase / diphosphate-dependent phosphofructokinase: QEJ31_01225.
Step 4: D-Fructose 1,6-bisphosphate <=> D-Glyceraldehyde 3-phosphate. D-Fructose 1,6-bisphosphate <=> Glycerone phosphate + D-Glyceraldehyde 3-phosphate (R01068, EC 4.1.2.13). Catalysed by fructose-bisphosphate aldolase, class II: fba (QEJ31_02430).

Further reactions
D-Ribose 5-phosphate <=> 5-Phospho-alpha-D-ribose 1-diphosphate. ATP + D-Ribose 5-phosphate <=> AMP + 5-Phospho-alpha-D-ribose 1-diphosphate (R01049, EC 2.7.6.1). Catalysed by ribose-phosphate pyrophosphokinase: QEJ31_00345.
D-Glyceraldehyde 3-phosphate => 3-Phospho-D-glycerate. D-Glyceraldehyde 3-phosphate + NADP+ + H2O <=> 3-Phospho-D-glycerate + NADPH + H+ (R01058, EC 1.2.1.9). Catalysed by glyceraldehyde-3-phosphate dehydrogenase (NADP+): QEJ31_13540.
D-Fructose 6-phosphate <=> D-Fructose 1,6-bisphosphate. Diphosphate + D-Fructose 6-phosphate <=> Orthophosphate + D-Fructose 1,6-bisphosphate (R00764, EC 2.7.1.90). Catalysed by ATP-dependent phosphofructokinase / diphosphate-dependent phosphofructokinase: QEJ31_01225.
alpha-D-Glucose 6-phosphate <=> beta-D-Fructose 6-phosphate (R02740, EC 5.3.1.9). Catalysed by glucose-6-phosphate isomerase: QEJ31_13300.
D-Glucose => D-Glucono-1,5-lactone. D-Glucose + Quinone <=> D-Glucono-1,5-lactone + Hydroquinone (R00305, EC 1.1.5.9). Catalysed by glucose dehydrogenase: QEJ31_08015.
alpha-D-Ribose 1-phosphate <=> D-Ribose 5-phosphate (R01057, EC 5.4.2.2). Catalysed by phosphoglucomutase: QEJ31_11195.
2-Deoxy-D-ribose 5-phosphate <=> D-Glyceraldehyde 3-phosphate. 2-Deoxy-D-ribose 5-phosphate <=> D-Glyceraldehyde 3-phosphate + Acetaldehyde (R01066, EC 4.1.2.4). Catalysed by deoxyribose-phosphate aldolase: deoC (QEJ31_01830).

Modules complete in this genome
PRPP biosynthesis, ribose-5P => PRPP (M00005)
Pentose phosphate pathway, non-oxidative phase, fructose-6P => ribose-5P (M00007)
